Urea cycle in Pseudomonas nitroreducens HBP1
Subsystem of AGORA2 Pseudomonas nitroreducens HBP1, a genome-scale metabolic model of Pseudomonas nitroreducens HBP1, version 2.01. It holds 7 reactions and 14 genes.
Reactions are grouped by the subsystem they have in other AGORA2 strains.

reaction | equation | compartment | EC | gene rule | PMID
ACGS: N-acetylglutamate synthase | Acetyl-CoA + L-glutamate -> N-acetyl-L-glutamate(2-) + CoA + H+ | cytoplasm | 2.3.1.1 | g.214879.CDS.289 or g.214879.CDS.2234 | -
ACODAr: Acetylornithine deacetylase, reversible | N(2)-acetyl-L-ornithine + H2O <-> Acetate + Ornithine | cytoplasm | 3.5.1.14, 3.5.1.16 | g.214879.CDS.100 or g.214879.CDS.166 or g.214879.CDS.2104 or g.214879.CDS.1323 | -
OCBT: ornithine carbamoyltransferase | Carbamoyl phosphate + Ornithine <-> L-citrulline + H+ + phosphate | cytoplasm | 2.1.3.3 | g.214879.CDS.826 or g.214879.CDS.4152 | -
ORNDC: Ornithine Decarboxylase | H+ + Ornithine -> CO2 + Putrescine | cytoplasm | 4.1.1.17 | g.214879.CDS.4960 or g.214879.CDS.187 or g.214879.CDS.143 | -
SPMS: Spermidine Synthase | S-Adenosylmethioninamine + Putrescine -> 5-Methylthioadenosine + H+ + Spermidine | cytoplasm | 2.5.1.16 | g.214879.CDS.7099 or g.214879.CDS.4864 | -
AGPR: N-acetyl-g-glutamyl-phosphate reductase | 2-acetamido-5-oxopentanoate + NADP+ + phosphate <-> N-acetyl-L-gamma-glutamyl phosphate(3-) + H+ + NADPH | cytoplasm | 1.2.1.38 | g.214879.CDS.1537 | -
G5SADs: L-Glutamate 5-Semialdehyde Dehydratase (Spontaneous) | L-Glutamate 5-semialdehyde -> 1-Pyrroline-5-carboxylate + H2O + H+ | cytoplasm | - | - | -